# Degradation of flavonoids - Kluyvera cryocrescens
KEGG pathway kcy00946
Organism: Kluyvera cryocrescens (Prokaryotes > Bacteria > Enterobacteria > Kluyvera)
Projected from a reference pathway through KEGG orthologs, so not all of it need apply to this organism.
Class: Metabolism > Biosynthesis of other secondary metabolites

Reactions
* Daidzin => Daidzein. Daidzin + H2O <=> Daidzein + beta-D-Glucose (R13051, EC 3.2.1.21). Catalysed by beta-glucosidase: bglX (RIN60_07855), RIN60_12945.
* Genistin => Genistein. Genistin + H2O <=> Genistein + beta-D-Glucose (R13052, EC 3.2.1.21). Catalysed by beta-glucosidase: bglX, RIN60_12945.
* Isoquercitrin => Quercetin. Isoquercitrin + H2O <=> Quercetin + beta-D-Glucose (R13065, EC 3.2.1.21). Catalysed by beta-glucosidase: bglX, RIN60_12945.
* Naringenin 7-O-beta-D-glucoside => Naringenin. Naringenin 7-O-beta-D-glucoside + H2O <=> Naringenin + beta-D-Glucose (R13081, EC 3.2.1.21). Catalysed by beta-glucosidase: bglX, RIN60_12945.
